Organism: Handroanthus impetiginosus. Proteins placed by automatic annotation (unreviewed entries).

Sub-pathway: D-ribose 5-phosphate from D-ribulose 5-phosphate (non-oxidative stage)
Step 1 of 1: ribose-5-phosphate isomerase (EC 5.3.1.6). Genes: CDL12_01286 (A0A2G9GLW8), CDL12_17243 (A0A2G9GY79), CDL12_12648 (A0A2G9HB48), CDL12_00659 (A0A2G9IA16)
  aldehydo-D-ribose 5-phosphate = D-ribulose 5-phosphate [RHEA:14657]

Sub-pathway: D-ribulose 5-phosphate from D-glucose 6-phosphate (oxidative stage)
Step 1 of 3: glucose-6-phosphate dehydrogenase (NADP(+)) (EC 1.1.1.49); glucose-6-phosphate dehydrogenase [NAD(P)(+)] (EC 1.1.1.363). Genes: CDL12_24633 (A0A2G9GC31), CDL12_24008 (A0A2G9GE39)
  D-glucose 6-phosphate + NADP(+) = 6-phospho-D-glucono-1,5-lactone + NADPH + H(+) [RHEA:15841]
Step 2 of 3: 6-phosphogluconolactonase (EC 3.1.1.31). Genes: CDL12_30527 (A0A2G9FVB2), CDL12_23460 (A0A2G9GFE4), CDL12_10796 (A0A2G9HG67), CDL12_10798 (A0A2G9HG78)
  6-phospho-D-glucono-1,5-lactone + H2O = 6-phospho-D-gluconate + H(+) [RHEA:12556]
Step 3 of 3: phosphogluconate dehydrogenase (NADP(+)-dependent, decarboxylating) (EC 1.1.1.44). Genes: CDL12_27984 (A0A2G9G303), CDL12_24681 (A0A2G9GBZ2), CDL12_22353 (A0A2G9GIJ6), CDL12_14637 (A0A2G9H5I9), CDL12_14102 (A0A2G9H6Z3), CDL12_07806 (A0A2G9HPQ6)
  6-phospho-D-gluconate + NADP(+) = D-ribulose 5-phosphate + CO2 + NADPH [RHEA:10116]

Not placed at a step:
Other members. Genes: CDL12_28430 (A0A2G9G1K4), CDL12_24236 (A0A2G9GE13), CDL12_22970 (A0A2G9GGS1), CDL12_14258 (A0A2G9H6I5), CDL12_10795 (A0A2G9HGB6), CDL12_10797 (A0A2G9HGW5), CDL12_06974 (A0A2G9HS38), CDL12_00568 (A0A2G9IA93)

Pathway: pentose phosphate pathway (carbohydrate degradation) in Handroanthus impetiginosus.
